Organism: Rhodoferax saidenbachensis. Proteins placed by automatic annotation (unreviewed entries).

Sub-pathway: ADP-L-glycero-beta-D-manno-heptose from D-glycero-beta-D-manno-heptose 7-phosphate
Step 4 of 4: ADP-glyceromanno-heptose 6-epimerase (EC 5.1.3.20). Genes: hldD (RS694_06650, A0A1P8K8B5)
  ADP-D-glycero-beta-D-manno-heptose = ADP-L-glycero-beta-D-manno-heptose [RHEA:17577]

Pathway: ADP-L-glycero-beta-D-manno-heptose biosynthesis (nucleotide-sugar biosynthesis) in Rhodoferax saidenbachensis.
